AGORA2 Atopobium rimae ATCC 49626: genome-scale metabolic model of Atopobium rimae ATCC 49626 (version 2.01)
AGORA2 reconstructs the metabolism of human-associated microbes: drafts from KBase/ModelSEED refined with the DEMETER pipeline (Heinken et al. 2023, PMID 36658342).

The model has 935 reactions, 926 metabolites and 501 genes. Metabolites by compartment: cytosol 801, extracellular space 125.

Subsystems (reactions, genes):
- Exchange/demand reaction: 136, 99
- Transport, extracellular: 133, 78
- Glycerophospholipid metabolism: 125, 17
- Fatty acid synthesis: 77, 2
- Nucleotide interconversion: 44, 26
- Cell wall biosynthesis: 40, 20
- Folate metabolism: 26, 18
- Glycolysis/gluconeogenesis: 22, 27
- Peptide metabolism: 18, 2
- Pyruvate metabolism: 16, 14
- Methionine and cysteine metabolism: 14, 15
- Terpenoid backbone biosynthesis: 14, 8
- Pentose phosphate pathway: 14, 16
- Aminosugar metabolism: 12, 10
- Starch and sucrose metabolism: 12, 9
- NAD metabolism: 12, 12
- Purine synthesis: 11, 9
- Citric acid cycle: 11, 2
- Purine catabolism: 10, 10
- Arginine and proline metabolism: 10, 12
- Phenylalanine metabolism: 10, 11
- CoA synthesis: 9, 8
- Glycine, serine, alanine, and threonine metabolism: 9, 9
- Fructose and mannose metabolism: 9, 8
- Alanine and aspartate metabolism: 8, 9
- Pyrimidine synthesis: 8, 12
- Pyrimidine catabolism: 8, 6
- Propanoate metabolism: 7, 7
- Lysine metabolism: 6, 5
- Glutamate metabolism: 6, 10
- Valine, leucine, and isoleucine metabolism: 6, 3
- Vitamin B6 metabolism: 5, 5
- Vitamin B12 metabolism: 5, 0
- Pentose and glucuronate interconversions: 5, 5
- Vitamin B2 metabolism: 5, 4
- Galactose metabolism: 5, 5
- Thiamine metabolism: 5, 6
- Urea cycle: 4, 4
- Nucleotide salvage pathway: 4, 4
- Reactions with no subsystem: 4, 10
- Drug metabolism: 4, 2
- Cholesterol metabolism: 4, 2
- Glyoxylate and dicarboxylate metabolism: 4, 3
- Tyrosine metabolism: 3, 6
- Tryptophan metabolism: 3, 1
- Glutathione metabolism: 3, 3
- Ascorbate and aldarate metabolism: 2, 2
- Histidine metabolism: 2, 2
- Nucleotide sugar metabolism: 2, 2
- Lipopolysaccharide biosynthesis: 2, 2
- Selenoamino acid metabolism: 2, 2
- Sulfur metabolism: 2, 5
- Beta-alanine metabolism: 1, 1
- Phosphonate and phosphinate metabolism: 1, 1
- Biotin metabolism: 1, 2
- Heme synthesis: 1, 1
- Heparan sulfate degradation: 1, 1
- tRNA Charging: 1, 1
- Tetrahydrobiopterin metabolism: 1, 1
- Biosynthesis of siderophore group nonribosomal peptides: 1, 1
- Squalene and cholesterol synthesis: 1, 2
- O-glycan degradation: 1, 1
- Butanoate metabolism: 1, 1
- Oxidative phosphorylation: 1, 1
- Plant polysaccharide degradation: 1, 2
- Vitamin A metabolism: 1, 2
- Others: 1, 1
- Unassigned: 1, 2
- Bile acid synthesis: 1, 2

Biomass reaction biomass339: 0.0030965 10-Formyltetrahydrofolate + 0.0030965 2-Demethylmenaquinone 8 + 0.0030965 5-Methyltetrahydrofolate + 0.0030965 acyl carrier protein + 0.025011 Peptidoglycan polymer (n subunits) + 0.0030965 Adenosylcobalamin + 0.42793 L-alanine + 0.0030965 S-Adenosyl-L-methionine + 0.2467 L-arginine + 0.20083 L-asparagine + 0.20083 L-aspartate + 40.1102 ATP + 0.0030965 calcium(2+) + 0.0030965 Chloride + 0.010648 cardiolipin (tetraoctadecanoyl, n-C18:0) + 0.010648 cardiolipin (14-methyl-hexadecanoyl, anteiso-C17) + 0.010648 cardiolipin (15-methyl-hexadecanoyl, iso-C17) + 0.0030965 Coenzyme A + 0.0030965 Co2+ + 0.084104 CTP + 0.0030965 Cu2+ + 0.076146 L-cysteine + 0.016257 dATP + 0.015784 dCTP + 0.015784 dGTP + DNA replication + 0.016257 dTTP + 0.0030965 Flavin adenine dinucleotide oxidized + 0.0030965 Fe2+ + 0.0030965 Fe3+ + 0.21909 L-glutamine + 0.21909 L-glutamate + 0.50987 Glycine + 0.001806 glycerol teichoic acid (n=45), linked, unsubstituted + 0.001806 glycerol teichoic acid (n=45), linked, D-ala substituted + 0.001806 glycerol teichoic acid (n=45), linked, glucose substituted + 0.0030965 Reduced glutathione + 0.13541 GTP + 35.5403 Water + 0.079264 L-histidine + 0.2418 L-isoleucine + 0.0030965 potassium + 0.37539 L-leucine + 0.28544 L-lysine + 0.1278 L-methionine + 0.0030965 magnesium + 0.0030965 Mn2+ + 0.0030965 Menaquinone 8 + 0.0030965 Nicotinamide adenine dinucleotide + 0.0030965 Nicotinamide adenine dinucleotide phosphate + 0.010648 phosphatidylethanolamine (dioctadecanoyl, n-C18:0) + 0.010648 Phosphatidylethanolamine (14-methyl-hexadecanoyl, anteiso-C17) + 0.010648 Phosphatidylethanolamine (15-methyl-hexadecanoyl, iso-C17) + 0.010648 Phosphatidylglycerol (dioctadecanoyl, n-C18:0) + 0.010648 Phosphatidylglycerol (14-methyl-hexadecanoyl, anteiso-C17) + 0.010648 Phosphatidylglycerol (15-methyl-hexadecanoyl, iso-C17) + 0.15452 L-phenylalanine + 0.0030965 Protoheme + 0.18435 L-proline + Protein biosynthesis + 0.0030965 Putrescine + 0.0030965 Pyridoxal 5-phosphate + 0.0030965 Ubiquinone-8 + 0.0030965 Riboflavin + RNA transcription + 0.17946 L-serine + 0.0030965 Siroheme + 0.0030965 sulfate + 0.0030965 Spermidine + 0.001885 minor teichoic acid (acetylgalactosamine glucose phosphate, n=30) + 0.0030965 5,6,7,8-Tetrahydrofolate + 0.0030965 Thiamine diphosphate + 0.21107 L-threonine + 0.047202 L-tryptophan + 0.12068 L-tyrosine + 0.025011 Undecaprenyl diphosphate + 0.090832 UTP + 0.35223 L-valine + 0.0030965 Zinc => 0.025011 Peptidoglycan polymer (n-1 subunits) + 40 ADP + 0.0030965 apoprotein + Produced biomass + 0.0030965 Cobinamide + 0.0030965 5,6-Dimethylbenzimidazole + 40 proton + 39.9969 hydrogenphosphate + 0.4846 Diphosphate